# Sp_004370_hrut targets

Organism: Spinacia oleracea
Source: PlantRegMap
Method: promoter scan with the factor's binding motif, no further support

Genes with the motif in their promoter (381):
Sp_154800_chxm, Sp_097680_pkun, Sp_064820_pdsw, Sp_098041z3523, Sp_042181z1595, Sp_173700_nour, Sp_045280_zpgr, Sp_166220_touh, Sp_173040_geww, Sp_102170_fmpm, Sp_208591z14557, Sp_083421z2938, Sp_154231z6102, Sp_110750_ntwt, Sp_210001z16742, Sp_203161z11525, Sp_150530_ouyd, Sp_197551z10547, Sp_005341z271, Sp_071581z2492, Sp_139260_ydnm, Sp_168340_wkjo, Sp_045270_nkod, Sp_120150_xhjo, Sp_175340_pxjh,
Sp_145340_pizw, Sp_052860_eyck, Sp_208121z12903, Sp_023480_fhtu, Sp_185600_pgrq, Sp_103901z3765, Sp_208241z13489, Sp_130090_uiny, Sp_020550_gfxw, Sp_183041z8567, Sp_158811z6463, Sp_208331z13692, Sp_091970_kxio, Sp_014990_uemc, Sp_046270_gqup, Sp_021000_pkgf, Sp_136910_mzgg, Sp_020340_amsg, Sp_115770_ofhy, Sp_203311z11551, Sp_184001z8772, Sp_177490_jaok, Sp_185790_coeh, Sp_023100_dxyr, Sp_189240_hyqs,
Sp_060290_ugrw, Sp_109241z4054, Sp_208851z15293, Sp_021680_hcjj, Sp_214670_gusu, Sp_142190_roze, Sp_053400_dzpt, Sp_006410_fdgn, Sp_208951z15433, Sp_094690_agrf, Sp_085180_zjok, Sp_065090_hahk, Sp_054940_ktxu, Sp_120370_rkmx, Sp_139080_gwju, Sp_185270_ezru, Sp_014240_fksa, Sp_038121z1450, Sp_109330_uzsp, Sp_022600_xpwu, Sp_163780_eeun, Sp_050750_egej, Sp_144470_aadr, Sp_066970_zmxi, Sp_192441z9820,
Sp_005341z272, Sp_029181z1085, Sp_127870_gwmn, Sp_008330_rgax, Sp_069710_yptu, Sp_135330_iroe, Sp_208951z15464, Sp_152490_fxng, Sp_094330_jqks, Sp_202321z11187, Sp_028390_nxzn, Sp_048610_cqij, Sp_207821z12383, Sp_195080_faip, Sp_213490_qhta, Sp_075260_sqaj, Sp_137121z5238, Sp_022490_rtjp, Sp_150031z5899, Sp_199041z10740, Sp_039900_repk, Sp_098950_qrii, Sp_082600_rwun, Sp_207541z12183, Sp_208071z12811,
Sp_060550_ipgo, Sp_159850_mkkq, Sp_098600_aqjw, Sp_104700_fsgq, Sp_067290_zmso, Sp_109740_ghki, Sp_070530_eiqd, Sp_088610_qrwj, Sp_142460_jrzz, Sp_186480_ipmh, Sp_033861z1235, Sp_151470_ampu, Sp_042860_taxt, Sp_017660_nhyp, Sp_079870_drhc, Sp_177310_hciw, Sp_165340_rkso, Sp_054530_kfmj, Sp_184210_azid, Sp_208181z13008, Sp_031520_kdfa, Sp_207880_kaqs, Sp_027090_sfhu, Sp_028050_hqff, Sp_209251z16005,
Sp_207981z12466, Sp_179510_xfpp, Sp_208131z12935, Sp_166611z7273, Sp_141480_gkpn, Sp_100901z3654, Sp_187071z9109, Sp_067460_wsoe, Sp_209451z16244, Sp_037060_stxq, Sp_096660_zcri, Sp_088350_spyx, Sp_063660_equn, Sp_121210_pawz, Sp_139670_hsqc, Sp_020600_stmi, Sp_208391z13846, Sp_120960_fytt, Sp_173130_ryow, Sp_205220_rqdc, Sp_120401z4580, Sp_020750_smke, Sp_192690_agzp, Sp_207611z12197, Sp_019381z830,
Sp_023141z913, Sp_044750_kaek, Sp_011110_hccc, Sp_194510_tznd, Sp_208571z14372, Sp_063450_zcxn, Sp_063290_hkfr, Sp_190840_swus, Sp_158481z6443, Sp_076100_chnz, Sp_122070_ecfu, Sp_080380_rkew, Sp_065050_irzc, Sp_012670_dutr, Sp_160141z6579, Sp_199581z10827, Sp_213780_gffm, Sp_136460_ifgx, Sp_150060_aarq, Sp_113530_ircr, Sp_108940_anyc, Sp_156680_gcna, Sp_160001z6572, Sp_189281z9384, Sp_155660_txed,
Sp_178101z8132, Sp_006170_uxcz, Sp_208821z15213, Sp_073711z2576, Sp_119080_djcr, Sp_003340_kszs, Sp_075790_yfyo, Sp_068740_kuop, Sp_208351z13778, Sp_137370_xjaa, Sp_140010_fccs, Sp_174881z7935, Sp_096131z3440, Sp_119900_wsxp, Sp_181400_znoo, Sp_107620_kqnh, Sp_067620_erff, Sp_075281z2644, Sp_053240_gnca, Sp_165851z7209, Sp_208231z13419, Sp_003441z109, Sp_004060_hkfx, Sp_156980_tkfj, Sp_000440_yowg,
Sp_147030_inky, Sp_208561z14309, Sp_210021z16789, Sp_073210_oakz, Sp_158811z6486, Sp_129440_pdgq, Sp_139210_aaht, Sp_055171z1999, Sp_143410_hhiu, Sp_004160_aggf, Sp_107360_xjej, Sp_171851z7681, Sp_094400_cdwy, Sp_078450_cmii, Sp_209851z16641, Sp_149120_xizk, Sp_208231z13420, Sp_209460_isod, Sp_118951z4519, Sp_053420_qzdw, Sp_091011z3217, Sp_211630_yyii, Sp_008960_semr, Sp_197531z10530, Sp_053210_pkrc,
Sp_211961z17781, Sp_193481z9981, Sp_018200_satp, Sp_133741z5106, Sp_104821z3793, Sp_207721z12226, Sp_151830_siwq, Sp_075710_uypu, Sp_189731z9490, Sp_059350_tcfh, Sp_035730_pcfg, Sp_006750_wtxo, Sp_018350_jswu, Sp_085570_pdgx, Sp_072190_yncz, Sp_029010_hnyh, Sp_044000_edxm, Sp_162400_ydym, Sp_027100_muma, Sp_207631z12202, Sp_208491z14108, Sp_210800_zdar, Sp_208351z13767, Sp_144380_pcti, Sp_052551z1908,
Sp_209451z16243, Sp_061860_mkrd, Sp_172990_tgao, Sp_161151z6642, Sp_136660_mruh, Sp_208661z14642, Sp_020820_yeau, Sp_203580_yqaq, Sp_141261z5448, Sp_092130_xgsf, Sp_208611z14603, Sp_030390_frgr, Sp_010370_snsi, Sp_205050_ixnw, Sp_145480_mmjx, Sp_141710_erey, Sp_086600_rict, Sp_061960_hxsn, Sp_152011z5997, Sp_208821z15235, Sp_128590_cxjx, Sp_076940_anox, Sp_144760_feqt, Sp_199450_udkx, Sp_117110_cgqx,
Sp_209541z16286, Sp_171501z7604, Sp_142040_mgmq, Sp_022911z902, Sp_062030_qtiz, Sp_145240_wcfy, Sp_212371z17951, Sp_075451z2652, Sp_126461z4801, Sp_058270_hotu, Sp_163771z6781, Sp_193450_mzdu, Sp_145710_xnyh, Sp_003380_fifa, Sp_006440_rdwf, Sp_182821z8552, Sp_024751z967, Sp_124600_suxx, Sp_209071z15685, Sp_009911z515, Sp_064650_ufdn, Sp_132970_erkt, Sp_074930_fgiw, Sp_083940_ggjo, Sp_075281z2645,
Sp_111921z4225, Sp_208261z13622, Sp_209271z16108, Sp_208781z15078, Sp_207821z12384, Sp_049170_goqg, Sp_188790_cjoi, Sp_105350_ujxr, Sp_197531z10529, Sp_057530_kpxh, Sp_129030_mmca, Sp_137270_redw, Sp_017090_iorc, Sp_070571z2455, Sp_061990_hshp, Sp_049310_oomt, Sp_097031z3487, Sp_199810_fhdm, Sp_073660_crkk, Sp_149961z5894, Sp_072841z2544, Sp_090630_rpgs, Sp_198910_krxz, Sp_169291z7423, Sp_147640_tjrf,
Sp_028740_ngsx, Sp_175360_idec, Sp_066991z2357, Sp_005121z170, Sp_080900_wmxk, Sp_208370_wapn, Sp_063611z2248, Sp_142990_adhp, Sp_216880_poei, Sp_178090_mekh, Sp_203210_fudp, Sp_106150_asok, Sp_195631z10247, Sp_127091z4822, Sp_006150_qaia, Sp_208151z12974, Sp_130820_mrdy, Sp_110870_ixfp, Sp_186371z9054, Sp_208851z15264, Sp_006640_jhzu, Sp_172250_capo, Sp_040440_ikcn, Sp_201951z11159, Sp_201320_zjcc,
Sp_046310_cptr, Sp_104600_zfuw, Sp_134860_oztc, Sp_065060_eetc, Sp_035540_nwzd, Sp_081220_fjfn, Sp_165851z7208, Sp_001491z52, Sp_035790_teun, Sp_112740_mgnw, Sp_208951z15436, Sp_123561z4693, Sp_023060_kwxi, Sp_003650_xgqp, Sp_116541z4435, Sp_077040_kyum, Sp_185111z8956, Sp_198220_ahji, Sp_143780_pjqp, Sp_022440_zrns, Sp_121611z4612, Sp_094270_jera, Sp_162880_asqk, Sp_209661z16459, Sp_038030_sfja,
Sp_140981z5432, Sp_016690_jhsr, Sp_168020_eyjs, Sp_182490_gyet, Sp_210491z17108, Sp_195651z10272
